A KEGG organism pathway
Organism: Candidatus Ponderosibacter sp. Uisw_141_02 (Prokaryotes > Bacteria > Alphaproteobacteria > Ponderosibacter)
Genes are placed on KEGG's reference pathway by orthology. The organism may not use every step.
Only part of this genome's gene assignments is listed here.

## Reactions
  GTP => 2,5-Diamino-6-(5-phospho-D-ribosylamino)pyrimidin-4(3H)-one. GTP + 4 H2O <=> Formate + 2,5-Diamino-6-(5-phospho-D-ribosylamino)pyrimidin-4(3H)-one + 2 Orthophosphate (R00425, EC 3.5.4.25). Catalysed by GTP cyclohydrolase II: ribA (ABXT40_11360); 3,4-dihydroxy 2-butanone 4-phosphate synthase / GTP cyclohydrolase II: ribB (ABXT40_04665).
  2,5-Diamino-6-(5-phospho-D-ribosylamino)pyrimidin-4(3H)-one => 5-Amino-6-(5'-phosphoribosylamino)uracil. 2,5-Diamino-6-(5-phospho-D-ribosylamino)pyrimidin-4(3H)-one + H2O <=> 5-Amino-6-(5'-phosphoribosylamino)uracil + Ammonia (R03459, EC 3.5.4.26). Catalysed by diaminohydroxyphosphoribosylaminopyrimidine deaminase / 5-amino-6-(5-phosphoribosylamino)uracil reductase: ribD (ABXT40_04655).
  5-Amino-6-(5'-phosphoribosylamino)uracil => 5-Amino-6-(5'-phospho-D-ribitylamino)uracil. 5-Amino-6-(5'-phospho-D-ribitylamino)uracil + NADP+ <=> 5-Amino-6-(5'-phosphoribosylamino)uracil + NADPH + H+ (R03458, EC 1.1.1.193). Catalysed by diaminohydroxyphosphoribosylaminopyrimidine deaminase / 5-amino-6-(5-phosphoribosylamino)uracil reductase: ribD.
  D-Ribulose 5-phosphate => L-3,4-Dihydroxybutan-2-one 4-phosphate. D-Ribulose 5-phosphate <=> L-3,4-Dihydroxybutan-2-one 4-phosphate + Formate (R07281, EC 4.1.99.12). Catalysed by 3,4-dihydroxy 2-butanone 4-phosphate synthase / GTP cyclohydrolase II: ribB.

Name of this pathway: Riboflavin metabolism - Candidatus Ponderosibacter sp. Uisw_141_02
KEGG pathway pond00740
Class: Metabolism > Metabolism of cofactors and vitamins
